phosphopantothenate biosynthesis I

Organism: Linum usitatissimum
Source: FlaxCyc enzyme list, placed on PMN pathways by enzyme name (computationally predicted pathway/genome database)

Steps:
1. a 5,10-methylenetetrahydrofolate + 3-methyl-2-oxobutanoate + H2O => 2-dehydropantoate + a tetrahydrofolate (EC 2.1.2.11; 3-CH3-2-OXOBUTANOATE-OH-CH3-XFER-RXN)
   enzyme: 3-methyl-2-oxobutanoate hydroxymethyltransferase, encoded by LUS10010142.G, LUS10001878.G
2. 2-dehydropantoate + NADPH + H+ => (R)-pantoate + NADP+ (EC 1.1.1.169; 2-DEHYDROPANTOATE-REDUCT-RXN)
   no enzyme is linked to this step in the database
3. β-alanine + (R)-pantoate + ATP => H+ + (R)-pantothenate + diphosphate + AMP (EC 6.3.2.1; PANTOATE-BETA-ALANINE-LIG-RXN)
   enzyme: pantothenate synthetase, encoded by LUS10025932.G, LUS10038167.G
4. (R)-pantothenate + ATP => H+ + (R)-4'-phosphopantothenate + ADP (EC 2.7.1.33; PANTOTHENATE-KIN-RXN)
   enzyme: pantothenate kinase, encoded by LUS10020341.G, LUS10009520.G, LUS10013019.G, LUS10029146.G

Genes (8): LUS10010142.G, LUS10001878.G, LUS10025932.G, LUS10038167.G, LUS10020341.G, LUS10009520.G, LUS10013019.G, LUS10029146.G

Identifier: PANTO-PWY
Synonyms: vitamin B5 biosynthesis
Pathway class: Phosphopantothenate Biosynthesis
Linked pathways: β-alanine -> β Alanine Biosynthesis; (R)-4'-phosphopantothenate -> coenzyme A biosynthesis I (prokaryotic); L-valine -> L-valine biosynthesis; (R)-4'-phosphopantothenate -> coenzyme A biosynthesis I (prokaryotic); 3-methyl-2-oxobutanoate -> L-valine biosynthesis
Evidence in the reference record: experimental

Summary (from the reference record of this pathway):
Pantothenate (vitamin B5) is the universal precursor for the synthesis of the 4'-phosphopantetheine moiety of coenzyme A and acyl carrier protein. Only plants and microorganisms can synthesize pantothenate de novo. In contrast to the bacterial biosynthesis of pantothenate (phosphopantothenate biosynthesis I), plant pathways for pantothenate formation are incomplete. Feeding studies in Pisum sativum leaf discs support the existence of a similar biosynthesis pathway of pantothenate via pantoate: when fed with [14C]valine, the radiolabel was incorporated into α-oxoisovalerate, oxopantoate and pantoate. A number of enzymes involved in pantothenate biosynthesis have recently been studied in Arabidopsis through complementation experiments using E.coli pantothenate biosynthetic mutants [PMID 14675432]. The origin of plant β-alanine is uncertain but appears to be different from that of bacteria which synthesize it from L-aspartate. Instead plants seem to produce β-alanine from a variety of other sources, like polyamines, uracil and propionate (see β-alanine biosynthesis II).
